Tetrahydrofolate biosynthesis in Pseudomethylobacillus aquaticus

Class: Cofactor biosynthesis. Proteins placed by automatic annotation (unreviewed entries).

Sub-pathway: 2-amino-4-hydroxy-6-hydroxymethyl-7,8-dihydropteridine diphosphate from 7,8-dihydroneopterin triphosphate
Step 3 of 4: dihydroneopterin aldolase (EC 4.1.2.25); 7,8-dihydroneopterin epimerase (EC 5.1.99.8). Genes: folB (ED236_05105, A0A3N0V3I6)
  7,8-dihydroneopterin = 6-hydroxymethyl-7,8-dihydropterin + glycolaldehyde [RHEA:10540]
  7,8-dihydroneopterin = 7,8-dihydromonapterin [RHEA:45328]

Sub-pathway: 7,8-dihydrofolate from 2-amino-4-hydroxy-6-hydroxymethyl-7,8-dihydropteridine diphosphate and 4-aminobenzoate
Step 1 of 2: dihydropteroate synthase (EC 2.5.1.15). Genes: folP (ED236_10055, A0A3N0UZ86)
  (7,8-dihydropterin-6-yl)methyl diphosphate + 4-aminobenzoate = 7,8-dihydropteroate + diphosphate [RHEA:19949]
Step 2 of 2: tetrahydrofolate synthase (EC 6.3.2.17); dihydrofolate synthase (EC 6.3.2.12). Genes: ED236_00775 (A0A3N0V7H3)
  (6S)-5,6,7,8-tetrahydrofolyl-(gamma-L-Glu)(n) + L-glutamate + ATP = (6S)-5,6,7,8-tetrahydrofolyl-(gamma-L-Glu)(n+1) + ADP + phosphate + H(+) [RHEA:10580]
  7,8-dihydropteroate + L-glutamate + ATP = 7,8-dihydrofolate + ADP + phosphate + H(+) [RHEA:23584]
  (6R)-5,10-methylenetetrahydrofolyl-(gamma-L-Glu)(n) + L-glutamate + ATP = (6R)-5,10-methylenetetrahydrofolyl-(gamma-L-Glu)(n+1) + ADP + phosphate + H(+) [RHEA:51912]
  10-formyltetrahydrofolyl-(gamma-L-Glu)(n) + L-glutamate + ATP = 10-formyltetrahydrofolyl-(gamma-L-Glu)(n+1) + ADP + phosphate + H(+) [RHEA:51904]

Sub-pathway: 5,6,7,8-tetrahydrofolate from 7,8-dihydrofolate
Step 1 of 1: dihydrofolate reductase (EC 1.5.1.3). Genes: ED236_10640 (A0A3N0UXU1)
  (6S)-5,6,7,8-tetrahydrofolate + NADP(+) = 7,8-dihydrofolate + NADPH + H(+) [RHEA:15009]

Not placed at a step:
Other members. Genes: folK (ED236_11400, A0A3N0UVF4)
